MapMan bin: Photosynthesis > calvin cycle > glyceraldehyde 3-phosphate dehydrogenase (GAPDH) activity
Species: Spirodela polyrhiza
Database: MapMan bin assignment (MapMan store resource 545)
Identifier: 1.2.3
Parent bin: Photosynthesis > calvin cycle
Child terms with annotated genes: Photosynthesis > calvin cycle > glyceraldehyde 3-phosphate dehydrogenase (GAPDH) activity > glyceraldehyde 3-phosphate dehydrogenase (GAPDH) (2); Photosynthesis > calvin cycle > glyceraldehyde 3-phosphate dehydrogenase (GAPDH) activity > regulatory protein (CP12) of GAPDH activity (4)

Photosynthesis > calvin cycle > glyceraldehyde 3-phosphate dehydrogenase (GAPDH) activity > glyceraldehyde 3-phosphate dehydrogenase (GAPDH) (2):
spipo1g0054300, spipo4g0028200

Photosynthesis > calvin cycle > glyceraldehyde 3-phosphate dehydrogenase (GAPDH) activity > regulatory protein (CP12) of GAPDH activity (4):
- spipo0g0148300
- spipo12g0040500
- spipo29g0002100
- spipo7g0070300
